Organism: Arabidopsis thaliana

Ligands in cell-cell communication lists:
ANN5 (Annexin D5): listed by PlantPhoneDB; from orthologs
ARF2-A (ADP-ribosylation factor 2-A): listed by PlantPhoneDB; from orthologs
ARFA1D: listed by PlantPhoneDB; from orthologs
AT1G13230: listed by PlantPhoneDB; from orthologs
AT1G23410: listed by PlantPhoneDB; from orthologs
AT2G36170: listed by PlantPhoneDB; from orthologs
ATGSTF13: listed by PlantPhoneDB; from orthologs
DRT100 (DNA damage-repair/toleration protein DRT100): listed by PlantPhoneDB; from orthologs
FLR1 (Leucine-rich repeat protein FLOR 1): listed by PlantPhoneDB; from orthologs
GP ALPHA 1: listed by PlantPhoneDB; from orthologs
GSTF10 (Glutathione S-transferase F10): listed by PlantPhoneDB; from orthologs
GSTF11 (Glutathione S-transferase F11): listed by PlantPhoneDB; from orthologs
GSTF12 (Glutathione S-transferase F12): listed by PlantPhoneDB; from orthologs
GSTF14 (Glutathione S-transferase F14): listed by PlantPhoneDB; from orthologs
GSTF2 (Glutathione S-transferase F2): listed by PlantPhoneDB; from orthologs
GSTF3 (Glutathione S-transferase F3): listed by PlantPhoneDB; from orthologs
GSTF4 (Glutathione S-transferase F4): listed by PlantPhoneDB; from orthologs
GSTF5 (Glutathione S-transferase F5): listed by PlantPhoneDB; from orthologs
GSTF6 (Glutathione S-transferase F6): listed by PlantPhoneDB; from orthologs
GSTF7 (Glutathione S-transferase F7): listed by PlantPhoneDB; from orthologs
GSTF8 (Glutathione S-transferase F8, chloroplastic): listed by PlantPhoneDB; from orthologs
GSTF9 (Glutathione S-transferase F9): listed by PlantPhoneDB; from orthologs
HSP81-2: listed by PlantPhoneDB; from orthologs
HSP81-3: listed by PlantPhoneDB; from orthologs
HSP90.1: listed by PlantPhoneDB; from orthologs
Hsp81.4: listed by PlantPhoneDB; from orthologs
PGIP1 (Polygalacturonase inhibitor 1): listed by PlantPhoneDB; from orthologs
PGIP2 (Polygalacturonase inhibitor 2): listed by PlantPhoneDB; from orthologs
RLP16 (Putative receptor-like protein 16): listed by PlantPhoneDB; from orthologs
RLP2 (Receptor-like protein 2): listed by PlantPhoneDB; from orthologs
RLP29 (Receptor like protein 29): listed by PlantPhoneDB; from orthologs
RLP3 (Receptor-like protein 3): listed by PlantPhoneDB; from orthologs
RLP36 (Receptor-like protein 36): listed by PlantPhoneDB; from orthologs
RLP43 (Receptor-like protein 43): listed by PlantPhoneDB; from orthologs
SHD: listed by PlantPhoneDB; from orthologs
TMM (Protein TOO MANY MOUTHS): listed by PlantPhoneDB; from orthologs
UBQ1: listed by PlantPhoneDB; from orthologs
UBQ10 (Polyubiquitin 10): listed by PlantPhoneDB; from orthologs
UBQ11 (Polyubiquitin 11): listed by PlantPhoneDB; from orthologs
UBQ14 (Polyubiquitin 14): listed by PlantPhoneDB; from orthologs
UBQ3 (Polyubiquitin 3): listed by PlantPhoneDB; from orthologs
UBQ5: listed by PlantPhoneDB; from orthologs
UBQ6: listed by PlantPhoneDB; from orthologs
UBQ9 (Polyubiquitin 9): listed by PlantPhoneDB; from orthologs

Receptor: WAKL1
Protein name: Wall-associated receptor kinase-like 1